Dimethylallyl diphosphate biosynthesis in Dyadobacter frigoris

Class: Isoprenoid biosynthesis. Proteins placed by automatic annotation (unreviewed entries).

Other members. Genes: FDK13_25480 (A0A4U6CVH3), FDK13_22370 (A0A4U6D0G7)
